Organism: Aeromicrobium yanjiei. Proteins placed by automatic annotation (unreviewed entries).

Member. Genes: GEV26_10330 (A0A5Q2MF14)
  a CDP-1,2-diacyl-sn-glycerol + 1D-myo-inositol 3-phosphate = a 1,2-diacyl-sn-glycero-3-phospho-(1D-myo-inositol-3-phosphate) + CMP + H(+) [RHEA:60504]
  1,2-di-(9Z-octadecenoyl)-sn-glycero-3-cytidine-5'-diphosphate + 1D-myo-inositol 3-phosphate = 1,2-di-(9Z-octadecenoyl)-sn-glycero-3-phospho-(1D-myo-inositol-3-phosphate) + CMP + H(+) [RHEA:61216]

Pathway: phosphatidylinositol phosphate biosynthesis (phospholipid metabolism) in Aeromicrobium yanjiei.
